# Porphyrin metabolism - Desulfomonile tiedjei
KEGG pathway dti00860
Organism: Desulfomonile tiedjei (Prokaryotes > Bacteria > Thermodesulfobacteriota > Desulfomonile)
The steps and any description are KEGG's general ones. This genome's genes are matched to them by orthology.
Class: Metabolism > Metabolism of cofactors and vitamins

Porphyrins are a group of chemical compounds with the backbone ring structure consisting of four linked pyrrole units. Metal complexes of porphyrins, as well as those of corrinoids with the one-carbon shorter ring structure, play important biological roles. They include iron-containing heme, magnesium-containing chlorophyll, nickel-containing coenzyme F430 and cobalt-containing cobamide (such as vitamin B12 coenzyme) as shown in this map.

Siroheme biosynthesis, glutamyl-tRNA => siroheme (module M00846, complete in this genome)
1. L-Glutamyl-tRNA(Glu) => (S)-4-Amino-5-oxopentanoate. L-Glutamyl-tRNA(Glu) + NADPH + H+ <=> (S)-4-Amino-5-oxopentanoate + tRNA(Glu) + NADP+ (R04109, EC 1.2.1.70). Catalysed by glutamyl-tRNA reductase: Desti_2596.
2. (S)-4-Amino-5-oxopentanoate => 5-Aminolevulinate. 5-Aminolevulinate <=> (S)-4-Amino-5-oxopentanoate (R02272, EC 5.4.3.8). Catalysed by glutamate-1-semialdehyde 2,1-aminomutase: Desti_3747.
3. 5-Aminolevulinate => Porphobilinogen. 2 5-Aminolevulinate <=> Porphobilinogen + 2 H2O (R00036, EC 4.2.1.24). Catalysed by porphobilinogen synthase: Desti_0802, Desti_2957.
4. Porphobilinogen => Hydroxymethylbilane. 4 Porphobilinogen + H2O <=> Hydroxymethylbilane + 4 Ammonia (R00084, EC 2.5.1.61). Catalysed by hydroxymethylbilane synthase: Desti_2597.
5. Hydroxymethylbilane => Uroporphyrinogen III. Hydroxymethylbilane <=> Uroporphyrinogen III + H2O (R03165, EC 4.2.1.75). Catalysed by uroporphyrinogen III methyltransferase / synthase: Desti_2598.
6. Uroporphyrinogen III => Precorrin 2. 2 S-Adenosyl-L-methionine + Uroporphyrinogen III <=> 2 S-Adenosyl-L-homocysteine + Precorrin 2 (R03194, EC 2.1.1.107). Catalysed by uroporphyrinogen III methyltransferase / synthase: Desti_2598.
7. Precorrin 2 => Sirohydrochlorin. Precorrin 2 + NAD+ <=> Sirohydrochlorin + NADH + H+ (R03947, EC 1.3.1.76). Catalysed by precorrin-2 dehydrogenase: Desti_2594.
8. Sirohydrochlorin => Siroheme. Siroheme + 2 H+ <=> Fe2+ + Sirohydrochlorin (R02864, EC 4.99.1.4). Catalysed by sirohydrochlorin ferrochelatase: Desti_5595.

Heme biosynthesis, archaea, siroheme => heme (module M00847, complete in this genome)
1. Siroheme => 12,18-Didecarboxysiroheme. Siroheme <=> 12,18-Didecarboxysiroheme + 2 CO2 (R12000, EC 4.1.1.111). Catalysed by siroheme decarboxylase: Desti_3601, Desti_3748.
2. 12,18-Didecarboxysiroheme <=> Fe-coproporphyrin III (R12001). Catalysed by Fe-coproporphyrin III synthase: Desti_2579.
3. Fe-coproporphyrin III => Heme. Fe-coproporphyrin III + 2 S-Adenosyl-L-methionine <=> Heme + 2 CO2 + 2 5'-Deoxyadenosine + 2 L-Methionine (R12002, EC 1.3.98.6). Catalysed by AdoMet-dependent heme synthase: Desti_2956.

Cobalamin biosynthesis, anaerobic, uroporphyrinogen III => sirohydrochlorin => cobyrinate a,c-diamide (module M00924, partly present)
1. Uroporphyrinogen III => Precorrin 2. Reaction R03194 (Desti_2598), as in step 6 of module M00846.
2. Precorrin 2 => Sirohydrochlorin. Reaction R03947 (Desti_2594), as in step 7 of module M00846.
3. Sirohydrochlorin => Cobalt-sirohydrochlorin. Reaction R05807. No gene is listed for this step.
4. Cobalt-sirohydrochlorin => Cobalt-factor III. Cobalt-sirohydrochlorin + S-Adenosyl-L-methionine <=> Cobalt-factor III + S-Adenosyl-L-homocysteine (R05808, EC 2.1.1.151). Catalysed by precorrin-2/cobalt-factor-2 C20-methyltransferase: Desti_5602.
5. Cobalt-factor III => Cobalt-precorrin 4. S-Adenosyl-L-methionine + Cobalt-factor III + Reduced acceptor <=> S-Adenosyl-L-homocysteine + Cobalt-precorrin 4 + Acceptor (R11580, EC 2.1.1.272). Catalysed by precorrin-3B C17-methyltransferase / cobalt-factor III methyltransferase: Desti_5605.
6. Cobalt-precorrin 4 => Cobalt-precorrin 5A. Cobalt-precorrin 4 + S-Adenosyl-L-methionine <=> Cobalt-precorrin 5A + S-Adenosyl-L-homocysteine (R05810, EC 2.1.1.271). Catalysed by precorrin-4/cobalt-precorrin-4 C11-methyltransferase: Desti_5603.
7. Cobalt-precorrin 5A => Cobalt-precorrin 5B. Cobalt-precorrin 5A + H2O <=> Cobalt-precorrin 5B + Acetaldehyde (R07772, EC 3.7.1.12). Catalysed by cobalt-precorrin 5A hydrolase: Desti_5604.
8. Cobalt-precorrin 5B => Cobalt-precorrin 6. Cobalt-precorrin 5B + S-Adenosyl-L-methionine <=> Cobalt-precorrin 6 + S-Adenosyl-L-homocysteine (R07773, EC 2.1.1.195). Catalysed by cobalt-precorrin-5B (C1)-methyltransferase: Desti_5600.
9. Cobalt-precorrin 6 => Cobalt-dihydro-precorrin 6. Cobalt-precorrin 6 + NADH + H+ <=> Cobalt-dihydro-precorrin 6 + NAD+ (R05812, EC 1.3.1.106). Catalysed by precorrin-6A/cobalt-precorrin-6A reductase: Desti_5606.
10. Cobalt-dihydro-precorrin 6 => Cobalt-precorrin 7. Reaction R07774. No gene is listed for this step.
11. Cobalt-precorrin 7 => Cobalt-precorrin 8. Reaction R07775. No gene is listed for this step.
12. Cobalt-precorrin 8 <=> Cobyrinate (R05814, EC 5.4.99.60). Catalysed by precorrin-8X/cobalt-precorrin-8 methylmutase: Desti_5594.
13. Cobyrinate => Cob(II)yrinate a,c diamide. Cobyrinate + 2 L-Glutamine + 2 ATP + 2 H2O <=> Cob(II)yrinate a,c diamide + 2 L-Glutamate + 2 ADP + 2 Orthophosphate (R05815, EC 6.3.5.11). Catalysed by cobyrinic acid a,c-diamide synthase: Desti_1558, Desti_1640, Desti_5593.

Cobalamin biosynthesis, cobyrinate a,c-diamide => cobalamin (module M00122, partly present)
1. Cob(II)yrinate a,c diamide => Adenosyl cobyrinate a,c diamide. 2 ATP + 2 Cob(II)yrinate a,c diamide + [Reduced NADPH---hemoprotein reductase] <=> 2 Triphosphate + 2 Adenosyl cobyrinate a,c diamide + [Oxidized NADPH---hemoprotein reductase] (R12184, EC 2.5.1.17). Catalysed by cob(I)alamin adenosyltransferase: Desti_0881, Desti_0896, Desti_1295, Desti_2278, Desti_2371, Desti_3356.
2. Adenosyl cobyrinate a,c diamide => Adenosyl cobyrinate hexaamide. Adenosyl cobyrinate a,c diamide + 4 L-Glutamine + 4 ATP + 4 H2O <=> Adenosyl cobyrinate hexaamide + 4 L-Glutamate + 4 Orthophosphate + 4 ADP (R05225, EC 6.3.5.10). Catalysed by adenosylcobyric acid synthase: Desti_5591.
3. Adenosyl cobyrinate hexaamide => Adenosyl cobinamide. ATP + Adenosyl cobyrinate hexaamide + (R)-1-Aminopropan-2-ol <=> ADP + Orthophosphate + Adenosyl cobinamide (R07302, EC 6.3.1.10). Catalysed by adenosylcobinamide-phosphate synthase: Desti_5592.
4. Adenosyl cobinamide => Adenosyl cobinamide phosphate. Adenosyl cobinamide + ATP <=> Adenosyl cobinamide phosphate + ADP (R05221, EC 2.7.1.156). Catalysed by adenosylcobinamide kinase / adenosylcobinamide-phosphate guanylyltransferase: Desti_5589. Alternatively: Adenosyl cobinamide + GTP <=> Adenosyl cobinamide phosphate + GDP (R06558, EC 2.7.1.156). Catalysed by adenosylcobinamide kinase / adenosylcobinamide-phosphate guanylyltransferase: Desti_5589.
  Alternative to steps 3-4: Adenosyl cobyrinate hexaamide => Adenosyl cobinamide phosphate. Adenosyl cobyrinate hexaamide + D-1-Aminopropan-2-ol O-phosphate + ATP <=> Adenosyl cobinamide phosphate + ADP + Orthophosphate (R06529, EC 6.3.1.10). Catalysed by adenosylcobinamide-phosphate synthase: Desti_5592.
5. Adenosyl cobinamide phosphate => Adenosine-GDP-cobinamide. Adenosyl cobinamide phosphate + GTP <=> Adenosine-GDP-cobinamide + Diphosphate (R05222, EC 2.7.7.62). Catalysed by adenosylcobinamide kinase / adenosylcobinamide-phosphate guanylyltransferase: Desti_5589.
6. New starting compound: Dimethylbenzimidazole => N1-(5-Phospho-alpha-D-ribosyl)-5,6-dimethylbenzimidazole. Nicotinate D-ribonucleotide + Dimethylbenzimidazole <=> Nicotinate + N1-(5-Phospho-alpha-D-ribosyl)-5,6-dimethylbenzimidazole + H+ (R04148, EC 2.4.2.21). Catalysed by nicotinate-nucleotide--dimethylbenzimidazole phosphoribosyltransferase: Desti_5590.
7. N1-(5-Phospho-alpha-D-ribosyl)-5,6-dimethylbenzimidazole => alpha-Ribazole. Reaction R04594. No gene is listed for this step.
8. Adenosine-GDP-cobinamide + alpha-Ribazole => Cobamide coenzyme. Cobamide coenzyme + GMP <=> Adenosine-GDP-cobinamide + alpha-Ribazole (R05223, EC 2.7.8.26). Catalysed by adenosylcobinamide-GDP ribazoletransferase: Desti_2736.

Heme biosynthesis, plants and bacteria, glutamate => heme (module M00121, partly present)
1. L-Glutamate => L-Glutamyl-tRNA(Glu). tRNA(Glu) + L-Glutamate + ATP <=> L-Glutamyl-tRNA(Glu) + Diphosphate + AMP (R05578, EC 6.1.1.17). Catalysed by glutamyl-tRNA synthetase: Desti_4874.
2. L-Glutamyl-tRNA(Glu) => (S)-4-Amino-5-oxopentanoate. Reaction R04109 (Desti_2596), as in step 1 of module M00846.
3. (S)-4-Amino-5-oxopentanoate => 5-Aminolevulinate. Reaction R02272 (Desti_3747), as in step 2 of module M00846.
4. 5-Aminolevulinate => Porphobilinogen. Reaction R00036 (Desti_0802, Desti_2957), as in step 3 of module M00846.
5. Porphobilinogen => Hydroxymethylbilane. Reaction R00084 (Desti_2597), as in step 4 of module M00846.
6. Hydroxymethylbilane => Uroporphyrinogen III. Reaction R03165 (Desti_2598), as in step 5 of module M00846.
7. Uroporphyrinogen III => Coproporphyrinogen III. Uroporphyrinogen III <=> Coproporphyrinogen III + 4 CO2 (R03197, EC 4.1.1.37). Catalysed by uroporphyrinogen decarboxylase: Desti_0890, Desti_2633.
8. Coproporphyrinogen III => Protoporphyrinogen IX. Reaction R03220 or R06895. No gene is listed for this step.
9. Protoporphyrinogen IX => Protoporphyrin. Protoporphyrinogen IX + 3 Oxygen <=> Protoporphyrin + 3 Hydrogen peroxide (R03222, EC 1.3.3.4). Catalysed by protoporphyrinogen/coproporphyrinogen III oxidase: Desti_3991.
10. Protoporphyrin => Heme. Reaction R00310. No gene is listed for this step.

Cobalamin biosynthesis, aerobic, uroporphyrinogen III => precorrin 2 => cobyrinate a,c-diamide (module M00925, partly present)
1. Uroporphyrinogen III => Precorrin 2. Reaction R03194 (Desti_2598), as in step 6 of module M00846.
2. Precorrin 2 => Precorrin 3A. S-Adenosyl-L-methionine + Precorrin 2 <=> S-Adenosyl-L-homocysteine + Precorrin 3A + H+ (R03948, EC 2.1.1.130). Catalysed by precorrin-2/cobalt-factor-2 C20-methyltransferase: Desti_5602.
3. Precorrin 3A => Precorrin 3B. Reaction R05217. No gene is listed for this step.
4. Precorrin 3B => Precorrin 4. S-Adenosyl-L-methionine + Precorrin 3B <=> S-Adenosyl-L-homocysteine + Precorrin 4 (R05180, EC 2.1.1.131). Catalysed by precorrin-3B C17-methyltransferase / cobalt-factor III methyltransferase: Desti_5605.
5. Precorrin 4 => Precorrin 5. S-Adenosyl-L-methionine + Precorrin 4 <=> S-Adenosyl-L-homocysteine + Precorrin 5 (R05181, EC 2.1.1.133). Catalysed by precorrin-4/cobalt-precorrin-4 C11-methyltransferase: Desti_5603.
6. Precorrin 5 => Precorrin 6X. Reaction R05219. No gene is listed for this step.
7. Precorrin 6X => Precorrin 6Y. Precorrin 6Y + NADP+ <=> Precorrin 6X + NADPH + H+ (R05150, EC 1.3.1.54). Catalysed by precorrin-6A/cobalt-precorrin-6A reductase: Desti_5606.
8. Precorrin 6Y => Precorrin 8X. Reaction R05149. No gene is listed for this step.
9. Precorrin 8X <=> Hydrogenobyrinate (R05177, EC 5.4.99.61). Catalysed by precorrin-8X/cobalt-precorrin-8 methylmutase: Desti_5594.
10. Hydrogenobyrinate => Hydrogenobyrinate a,c diamide. Hydrogenobyrinate + 2 L-Glutamine + 2 ATP + 2 H2O <=> Hydrogenobyrinate a,c diamide + 2 Orthophosphate + 2 L-Glutamate + 2 ADP (R05224, EC 6.3.5.9). Catalysed by cobyrinic acid a,c-diamide synthase: Desti_1558, Desti_1640, Desti_5593.
11. Hydrogenobyrinate a,c diamide => Cob(II)yrinate a,c diamide. Hydrogenobyrinate a,c diamide + Cobalt ion + ATP + H2O <=> Cob(II)yrinate a,c diamide + Orthophosphate + ADP + H+ (R05227, EC 6.6.1.2). Catalysed by cobaltochelatase CobN: Desti_3358, Desti_5462.

Further reactions
  Coproporphyrinogen III => Coproporphyrin III. Coproporphyrinogen III + 3 Oxygen <=> Coproporphyrin III + 3 Hydrogen peroxide (R04178, EC 1.3.3.15). Catalysed by protoporphyrinogen/coproporphyrinogen III oxidase: Desti_3991.
  Cob(I)yrinate a,c diamide => Adenosyl cobyrinate a,c diamide. Cob(I)yrinate a,c diamide + ATP <=> Adenosyl cobyrinate a,c diamide + Triphosphate (R05220, EC 2.5.1.17). Catalysed by cob(I)alamin adenosyltransferase: Desti_0881, Desti_0896, Desti_1295, Desti_2278, Desti_2371, Desti_3356.
  Uroporphyrinogen I => Coproporphyrinogen I. Uroporphyrinogen I <=> Coproporphyrinogen I + 4 CO2 (R04972, EC 4.1.1.37). Catalysed by uroporphyrinogen decarboxylase: Desti_0890, Desti_2633.
  Protoporphyrin => Magnesium protoporphyrin. ATP + Protoporphyrin + Magnesium cation + H2O <=> ADP + Orthophosphate + Magnesium protoporphyrin + 2 H+ (R03877, EC 6.6.1.1). Catalysed by magnesium chelatase subunit D: Desti_0017, Desti_5460; magnesium chelatase subunit I: Desti_4831, Desti_5461.
  Fe2+ => Fe3+. Oxygen + 4 Fe2+ + 4 H+ <=> 4 Fe3+ + 2 H2O (R00078, EC 1.16.3.1). Catalysed by bacterioferritin: Desti_0187.
  Heme => Heme O. Heme + H2O + trans,trans-Farnesyl diphosphate <=> Heme O + Diphosphate (R07411, EC 2.5.1.141). Catalysed by heme o synthase: Desti_1922.
  Cobamide coenzyme => Adenosyl cobinamide phosphate. Cobamide coenzyme + H2O <=> Adenosyl cobinamide phosphate + alpha-Ribazole (R12857). Catalysed by adenosylcobalamin phosphodiesterase: Desti_2737.
  Cob(I)alamin => Cobamide coenzyme. ATP + Cob(I)alamin <=> Triphosphate + Cobamide coenzyme (R01492, EC 2.5.1.17). Catalysed by cob(I)alamin adenosyltransferase: Desti_0881, Desti_0896, Desti_1295, Desti_2278, Desti_2371, Desti_3356.
  Cobinamide => Adenosyl cobinamide. ATP + Cobinamide <=> Triphosphate + Adenosyl cobinamide (R07268, EC 2.5.1.17). Catalysed by cob(I)alamin adenosyltransferase: Desti_0881, Desti_0896, Desti_1295, Desti_2278, Desti_2371, Desti_3356.

Other genes on the map
  [EC:6.6.1.1]

Modules complete in this genome
  Siroheme biosynthesis, glutamyl-tRNA => siroheme (M00846)
  Heme biosynthesis, archaea, siroheme => heme (M00847)
